Regulon: evm.TU.supercontig_15.49 targets (part 1 of 4)
Species: Carica papaya
Database: PlantRegMap
Method: promoter scan with the factor's binding motif, no further support

Genes with the motif in their promoter (4571):
evm.TU.supercontig_263.28, evm.TU.supercontig_58.117, evm.TU.supercontig_40.1, evm.TU.supercontig_33.110, evm.TU.supercontig_14.214, evm.TU.supercontig_171.10, evm.TU.supercontig_113.20, evm.TU.supercontig_1466.1, evm.TU.supercontig_64.34, evm.TU.supercontig_21.7, evm.TU.contig_31926, evm.TU.contig_32795, evm.TU.supercontig_205.16, evm.TU.supercontig_131.88, evm.TU.supercontig_169.3, evm.TU.supercontig_2.176, evm.TU.supercontig_23.80, evm.TU.supercontig_50.166, evm.TU.supercontig_27.39, evm.TU.supercontig_3814.1, evm.TU.supercontig_3.43, evm.TU.supercontig_40.16, evm.TU.supercontig_73.29, evm.TU.supercontig_1064.1, evm.TU.supercontig_468.4,
evm.TU.supercontig_73.49, evm.TU.supercontig_42.96, evm.TU.supercontig_357.2, evm.TU.supercontig_6.28, evm.TU.supercontig_6.134, evm.TU.supercontig_26.88, evm.TU.supercontig_23.103, evm.TU.supercontig_37.18, evm.TU.supercontig_75.19, evm.TU.supercontig_110.2, evm.TU.supercontig_75.17, evm.TU.supercontig_10.113, evm.TU.supercontig_37.87, evm.TU.supercontig_14.79, evm.TU.supercontig_93.13, evm.TU.supercontig_79.18, evm.TU.supercontig_28.1, evm.TU.supercontig_77.81, evm.TU.supercontig_38.96, evm.TU.supercontig_8.61, evm.TU.supercontig_104.103, evm.TU.supercontig_111.15, evm.TU.supercontig_53.91, evm.TU.supercontig_131.16, evm.TU.contig_37590,
evm.TU.supercontig_6.53, evm.TU.supercontig_36.146, evm.TU.supercontig_3.67, evm.TU.supercontig_57.10, evm.TU.supercontig_2.109, evm.TU.supercontig_14.85, evm.TU.supercontig_81.12, gevm.TU.contig_29350.2, evm.TU.supercontig_36.40, evm.TU.supercontig_42.180, evm.TU.supercontig_5.316, evm.TU.supercontig_363.4, evm.TU.supercontig_189.10, evm.TU.supercontig_200.35, gevm.TU.contig_31069.1, evm.TU.supercontig_88.41, evm.TU.supercontig_92.110, evm.TU.supercontig_83.18, evm.TU.supercontig_714.1, evm.TU.supercontig_13.77, evm.TU.supercontig_303.8, evm.TU.supercontig_24.8, evm.TU.supercontig_49.105, evm.TU.supercontig_54.43, gevm.TU.contig_32888.1,
evm.TU.supercontig_67.65, evm.TU.supercontig_1.408, evm.TU.supercontig_29.33, evm.TU.supercontig_5.174, evm.TU.supercontig_3.472, evm.TU.supercontig_523.1, evm.TU.supercontig_42.114, evm.TU.supercontig_106.90, evm.TU.supercontig_124.7, evm.TU.supercontig_25.139, evm.TU.supercontig_151.4, evm.TU.supercontig_106.56, evm.TU.supercontig_30.10, evm.TU.supercontig_123.38, evm.TU.supercontig_59.16, evm.TU.supercontig_2.318, evm.TU.supercontig_152.19, evm.TU.supercontig_122.31, evm.TU.supercontig_20.110, evm.TU.supercontig_23.90, evm.TU.contig_33822, evm.TU.supercontig_3.464, evm.TU.supercontig_27.2, evm.TU.supercontig_16.130, evm.TU.supercontig_34.82,
evm.TU.supercontig_24.66, evm.TU.supercontig_271.7, evm.TU.supercontig_77.13, evm.TU.supercontig_130.41, evm.TU.supercontig_27.128, evm.TU.supercontig_628.1, evm.TU.supercontig_71.3, evm.TU.supercontig_23.11, evm.TU.supercontig_107.18, evm.TU.supercontig_65.4, evm.TU.supercontig_130.25, evm.TU.supercontig_2.233, evm.TU.supercontig_9.358, evm.TU.supercontig_55.17, evm.TU.supercontig_938.1, evm.TU.supercontig_17.61, evm.TU.supercontig_25.43, evm.TU.supercontig_57.7, evm.TU.supercontig_9.345, evm.TU.supercontig_197.24, gevm.TU.contig_29962.2, evm.TU.contig_33573, evm.TU.supercontig_27.178, evm.TU.supercontig_6.254, evm.TU.supercontig_152.64,
evm.TU.supercontig_8.221, evm.TU.supercontig_20.26, evm.TU.contig_43137, evm.TU.supercontig_27.171, evm.TU.supercontig_1296.1, evm.TU.supercontig_0.128, evm.TU.supercontig_55.96, evm.TU.supercontig_9.344, evm.TU.supercontig_248.4, evm.TU.supercontig_228.25, evm.TU.supercontig_2.20, evm.TU.supercontig_1246.1, evm.TU.supercontig_64.44, evm.TU.contig_37803, evm.TU.supercontig_6.298, evm.TU.supercontig_44.6, evm.TU.supercontig_3.143, evm.TU.supercontig_78.3, evm.TU.supercontig_201.10, evm.TU.contig_41137, evm.TU.supercontig_3.441, evm.TU.supercontig_20.162, evm.TU.supercontig_28.125, evm.TU.supercontig_107.69, evm.TU.supercontig_102.38,
evm.TU.supercontig_163.1, evm.TU.supercontig_190.38, evm.TU.supercontig_70.84, evm.TU.supercontig_280.7, evm.TU.supercontig_27.203, evm.TU.supercontig_27.150, evm.TU.supercontig_953.2, evm.TU.supercontig_389.1, evm.TU.supercontig_519.4, evm.TU.supercontig_90.57, evm.TU.supercontig_5.12, evm.TU.supercontig_122.3, evm.TU.supercontig_89.34, evm.TU.contig_29275, evm.TU.supercontig_47.68, gevm.TU.contig_32972.2, evm.TU.contig_33460, evm.TU.supercontig_13.21, evm.TU.supercontig_103.83, evm.TU.supercontig_175.19, evm.TU.supercontig_10.173, evm.TU.supercontig_357.3, evm.TU.supercontig_98.41, evm.TU.supercontig_8.41, evm.TU.supercontig_17.7,
evm.TU.supercontig_4.226, evm.TU.supercontig_28.154, evm.TU.contig_29070, evm.TU.supercontig_130.19, evm.TU.supercontig_174.9, evm.TU.supercontig_88.63, evm.TU.supercontig_200.22, evm.TU.supercontig_43.79, evm.TU.supercontig_46.49, evm.TU.supercontig_37.167, evm.TU.supercontig_30.17, evm.TU.supercontig_596.2, evm.TU.supercontig_80.77, evm.TU.supercontig_9.146, evm.TU.supercontig_146.27, evm.TU.supercontig_53.159, evm.TU.supercontig_152.60, evm.TU.supercontig_29.175, evm.TU.supercontig_4.15, evm.TU.supercontig_2.436, evm.TU.supercontig_9.336, evm.TU.supercontig_55.104, evm.TU.supercontig_13.188, gevm.TU.contig_28125.3, evm.TU.supercontig_13.218,
evm.TU.supercontig_29.46, evm.TU.supercontig_450.5, evm.TU.supercontig_129.66, evm.TU.supercontig_78.34, evm.TU.supercontig_54.14, evm.TU.supercontig_141.5, evm.TU.contig_35743, evm.TU.supercontig_174.3, evm.TU.supercontig_211.5, evm.TU.supercontig_19.152, evm.TU.supercontig_10.236, evm.TU.supercontig_178.16, evm.TU.contig_33769, evm.TU.contig_32583, evm.TU.supercontig_746.1, evm.TU.supercontig_65.11, evm.TU.supercontig_1590.1, evm.TU.supercontig_6.24, evm.TU.supercontig_207.19, evm.TU.supercontig_84.12, evm.TU.supercontig_19.278, gevm.TU.contig_29182.1, evm.TU.supercontig_11.92, evm.TU.supercontig_2.44, evm.TU.supercontig_160.20,
evm.TU.supercontig_19.170, evm.TU.supercontig_3.287, evm.TU.supercontig_6.41, evm.TU.supercontig_115.14, evm.TU.supercontig_57.72, evm.TU.contig_39081, evm.TU.supercontig_16.24, evm.TU.supercontig_16.84, evm.TU.contig_44232, evm.TU.supercontig_84.82, evm.TU.supercontig_69.2, evm.TU.supercontig_71.69, evm.TU.supercontig_127.34, evm.TU.supercontig_26.145, evm.TU.supercontig_184.13, evm.TU.supercontig_36.116, evm.TU.supercontig_32.103, gevm.TU.contig_32558.1, evm.TU.supercontig_4.86, evm.TU.supercontig_634.1, evm.TU.supercontig_95.15, evm.TU.supercontig_195.6, evm.TU.supercontig_128.45, evm.TU.supercontig_46.130, evm.TU.contig_36936,
evm.TU.contig_40114, evm.TU.supercontig_166.8, evm.TU.supercontig_165.38, evm.TU.supercontig_1.313, evm.TU.supercontig_395.2, evm.TU.supercontig_55.15, evm.TU.supercontig_7.64, evm.TU.supercontig_95.44, evm.TU.supercontig_1921.2, evm.TU.supercontig_155.1, evm.TU.supercontig_222.22, evm.TU.supercontig_187.27, evm.TU.supercontig_17.192, evm.TU.supercontig_85.48, evm.TU.supercontig_26.308, evm.TU.supercontig_13.80, evm.TU.supercontig_991.2, evm.TU.supercontig_36.187, evm.TU.supercontig_31.3, evm.TU.supercontig_81.42, evm.TU.supercontig_5.326, evm.TU.supercontig_337.2, evm.TU.supercontig_6.412, evm.TU.supercontig_114.15, evm.TU.supercontig_273.3,
evm.TU.supercontig_126.20, evm.TU.supercontig_1.47, evm.TU.supercontig_21.229, gevm.TU.contig_37061.2, evm.TU.supercontig_6.70, evm.TU.supercontig_36.13, evm.TU.supercontig_39.2, evm.TU.supercontig_13.238, gevm.TU.contig_32507.1, evm.TU.supercontig_170.57, evm.TU.supercontig_51.114, evm.TU.supercontig_1301.1, evm.TU.supercontig_55.142, evm.TU.supercontig_6.260, evm.TU.supercontig_100.1, evm.TU.supercontig_29.15, evm.TU.contig_37122, evm.TU.supercontig_12.292, evm.TU.supercontig_21.154, evm.TU.supercontig_175.18, evm.TU.supercontig_1.93, evm.TU.supercontig_844.1, evm.TU.supercontig_137.26, evm.TU.supercontig_283.6, evm.TU.contig_34480,
evm.TU.supercontig_21.133, evm.TU.supercontig_129.19, evm.TU.supercontig_1571.1, evm.TU.supercontig_17.48, evm.TU.supercontig_187.6, evm.TU.supercontig_55.69, evm.TU.supercontig_83.97, evm.TU.supercontig_34.43, evm.TU.supercontig_83.66, evm.TU.supercontig_62.30, evm.TU.supercontig_187.26, evm.TU.supercontig_1615.1, evm.TU.supercontig_12.288, evm.TU.supercontig_65.18, evm.TU.supercontig_138.42, evm.TU.supercontig_198.20, evm.TU.supercontig_5.75, evm.TU.supercontig_78.50, evm.TU.contig_34479, evm.TU.supercontig_173.11, evm.TU.supercontig_92.16, evm.TU.supercontig_46.22, evm.TU.supercontig_151.20, evm.TU.supercontig_66.123, evm.TU.supercontig_83.16,
evm.TU.supercontig_15.63, evm.TU.supercontig_90.56, evm.TU.supercontig_157.27, evm.TU.supercontig_66.85, evm.TU.supercontig_41.52, evm.TU.supercontig_14.7, evm.TU.supercontig_80.115, evm.TU.supercontig_126.12, evm.TU.supercontig_71.65, evm.TU.supercontig_194.10, evm.TU.supercontig_20.94, evm.TU.supercontig_482.1, evm.TU.supercontig_695.8, evm.TU.supercontig_2911.1, evm.TU.supercontig_103.38, evm.TU.supercontig_9.335, evm.TU.supercontig_22.82, evm.TU.supercontig_85.103, evm.TU.supercontig_175.24, evm.TU.supercontig_71.63, evm.TU.supercontig_107.117, evm.TU.supercontig_1.267, evm.TU.supercontig_60.75, evm.TU.supercontig_44.78, evm.TU.supercontig_214.6,
evm.TU.supercontig_1651.1, evm.TU.supercontig_197.2, evm.TU.supercontig_195.17, evm.TU.supercontig_11.76, evm.TU.supercontig_8.19, evm.TU.supercontig_81.131, evm.TU.supercontig_104.29, evm.TU.supercontig_26.207, evm.TU.supercontig_221.3, evm.TU.supercontig_67.12, evm.TU.supercontig_14.140, evm.TU.supercontig_47.30, evm.TU.supercontig_3672.1, evm.TU.contig_38432, evm.TU.supercontig_507.1, evm.TU.supercontig_195.7, evm.TU.supercontig_67.67, gevm.TU.contig_30912.2, evm.TU.supercontig_86.56, evm.TU.supercontig_80.55, evm.TU.supercontig_5.167, evm.TU.supercontig_103.73, evm.TU.supercontig_39.40, evm.TU.supercontig_30.82, evm.TU.supercontig_94.56,
evm.TU.supercontig_10.184, evm.TU.supercontig_32.85, evm.TU.supercontig_1500.1, evm.TU.supercontig_5.88, evm.TU.supercontig_42.116, evm.TU.supercontig_20.154, evm.TU.supercontig_27.192, evm.TU.supercontig_6.359, evm.TU.supercontig_8.30, evm.TU.supercontig_158.6, gevm.TU.contig_44807.1, evm.TU.contig_37170, evm.TU.supercontig_65.77, evm.TU.supercontig_63.19, evm.TU.supercontig_125.13, evm.TU.supercontig_177.24, evm.TU.supercontig_157.44, evm.TU.supercontig_11.21, evm.TU.supercontig_130.34, evm.TU.supercontig_131.15, evm.TU.contig_42761, evm.TU.supercontig_43.44, evm.TU.supercontig_40.43, evm.TU.supercontig_35.63, evm.TU.supercontig_108.22,
gevm.TU.contig_32558.2, evm.TU.supercontig_56.108, evm.TU.supercontig_140.32, evm.TU.supercontig_119.78, evm.TU.supercontig_3.449, evm.TU.supercontig_144.11, evm.TU.supercontig_178.9, evm.TU.supercontig_14.160, evm.TU.supercontig_43.90, evm.TU.supercontig_55.91, evm.TU.contig_35655, evm.TU.supercontig_141.13, evm.TU.contig_46005, evm.TU.supercontig_14.251, evm.TU.contig_39760, evm.TU.supercontig_10.123, gevm.TU.contig_28586.3, evm.TU.supercontig_7.88, evm.TU.supercontig_107.39, evm.TU.supercontig_743.2, evm.TU.supercontig_49.65, evm.TU.supercontig_37.131, evm.TU.supercontig_19.227, evm.TU.supercontig_31.38, evm.TU.supercontig_8.195,
evm.TU.supercontig_298.1, evm.TU.supercontig_130.83, evm.TU.supercontig_20.199, evm.TU.supercontig_69.62, evm.TU.supercontig_33.43, evm.TU.supercontig_107.3, evm.TU.supercontig_1763.1, evm.TU.supercontig_5.17, evm.TU.supercontig_8.209, gevm.TU.contig_27573.1, evm.TU.supercontig_180.18, evm.TU.supercontig_69.45, evm.TU.supercontig_5109.1, evm.TU.supercontig_54.45, evm.TU.supercontig_97.29, evm.TU.supercontig_221.5, evm.TU.contig_42279, evm.TU.supercontig_3.450, evm.TU.supercontig_39.69, evm.TU.supercontig_9.102, evm.TU.supercontig_348.2, evm.TU.supercontig_46.135, evm.TU.supercontig_114.1, evm.TU.contig_37900, evm.TU.supercontig_43.91,
evm.TU.supercontig_16.98, evm.TU.supercontig_129.78, evm.TU.contig_30313, evm.TU.contig_39542, evm.TU.supercontig_52.158, evm.TU.supercontig_26.186, evm.TU.supercontig_12.224, evm.TU.supercontig_61.41, evm.TU.supercontig_283.3, evm.TU.supercontig_9.303, evm.TU.supercontig_59.62, evm.TU.supercontig_254.4, evm.TU.supercontig_7.163, evm.TU.supercontig_904.5, evm.TU.supercontig_17.60, evm.TU.contig_34684, evm.TU.supercontig_1.110, evm.TU.supercontig_58.25, evm.TU.supercontig_2946.1, evm.TU.supercontig_137.22, evm.TU.supercontig_50.31, evm.TU.supercontig_168.18, evm.TU.supercontig_56.16, evm.TU.supercontig_18.131, evm.TU.supercontig_28.115,
evm.TU.supercontig_6.49, evm.TU.supercontig_73.22, evm.TU.supercontig_234.2, evm.TU.supercontig_60.69, evm.TU.supercontig_49.124, evm.TU.supercontig_44.49, evm.TU.supercontig_106.26, evm.TU.supercontig_42.152, evm.TU.contig_37706, evm.TU.supercontig_48.3, evm.TU.supercontig_21.187, evm.TU.supercontig_14.261, evm.TU.supercontig_182.27, evm.TU.supercontig_328.4, evm.TU.supercontig_39.99, evm.TU.supercontig_210.9, evm.TU.supercontig_368.2, evm.TU.supercontig_27.198, evm.TU.supercontig_231.7, evm.TU.supercontig_7.21, evm.TU.supercontig_1127.3, evm.TU.supercontig_3.120, evm.TU.supercontig_128.5, evm.TU.supercontig_41.21, evm.TU.supercontig_208.4,
evm.TU.supercontig_37.81, evm.TU.supercontig_50.105, evm.TU.supercontig_484.2, evm.TU.supercontig_6.233, evm.TU.supercontig_200.4, evm.TU.supercontig_14.188, evm.TU.supercontig_7.201, evm.TU.supercontig_10.77, evm.TU.supercontig_49.154, evm.TU.supercontig_13.255, evm.TU.supercontig_214.2, evm.TU.supercontig_54.58, evm.TU.contig_44825, evm.TU.supercontig_144.10, evm.TU.supercontig_9.117, evm.TU.supercontig_30.59, evm.TU.supercontig_84.75, evm.TU.supercontig_24.45, evm.TU.supercontig_33.182, evm.TU.supercontig_65.130, evm.TU.supercontig_81.40, evm.TU.supercontig_845.4, evm.TU.supercontig_49.6, evm.TU.supercontig_228.27, evm.TU.supercontig_96.58,
evm.TU.supercontig_8.51, evm.TU.supercontig_19.41, evm.TU.supercontig_205.17, evm.TU.contig_42422, evm.TU.supercontig_189.30, evm.TU.supercontig_7.66, evm.TU.supercontig_69.79, evm.TU.supercontig_557.1, evm.TU.supercontig_8.135, evm.TU.supercontig_142.10, evm.TU.contig_38552, evm.TU.supercontig_173.22, evm.TU.contig_35924, gevm.TU.contig_32507.2, evm.TU.supercontig_6.290, evm.TU.supercontig_41.20, evm.TU.supercontig_1007.2, evm.TU.supercontig_70.108, evm.TU.supercontig_386.2, evm.TU.supercontig_73.94, evm.TU.supercontig_70.105, evm.TU.supercontig_187.11, evm.TU.supercontig_60.20, evm.TU.contig_32761, evm.TU.supercontig_9.286,
evm.TU.supercontig_298.2, evm.TU.supercontig_95.60, evm.TU.supercontig_275.2, evm.TU.supercontig_3.130, evm.TU.supercontig_2184.1, evm.TU.supercontig_223.7, evm.TU.supercontig_17.176, evm.TU.supercontig_11.141, evm.TU.supercontig_33.188, evm.TU.supercontig_113.43, evm.TU.supercontig_65.141, evm.TU.supercontig_19.251, evm.TU.supercontig_977.1, evm.TU.supercontig_529.2, evm.TU.supercontig_11.52, evm.TU.supercontig_37.51, evm.TU.supercontig_108.61, evm.TU.supercontig_119.92, evm.TU.supercontig_807.4, evm.TU.supercontig_6.58, evm.TU.supercontig_14.39, evm.TU.supercontig_192.15, evm.TU.supercontig_77.42, evm.TU.supercontig_23.149, evm.TU.contig_35114,
evm.TU.supercontig_6.27, evm.TU.supercontig_949.5, evm.TU.supercontig_5085.1, evm.TU.supercontig_200.3, evm.TU.supercontig_25.70, evm.TU.supercontig_8.220, evm.TU.supercontig_737.2, evm.TU.supercontig_13.270, evm.TU.supercontig_189.26, evm.TU.supercontig_786.1, evm.TU.supercontig_163.30, evm.TU.supercontig_601.3, evm.TU.supercontig_98.38, evm.TU.supercontig_283.1, evm.TU.supercontig_161.24, evm.TU.supercontig_19.118, evm.TU.supercontig_8.45, evm.TU.contig_34152, evm.TU.supercontig_987.2, evm.TU.supercontig_526.1, evm.TU.supercontig_68.10, evm.TU.supercontig_107.55, gevm.TU.contig_24654.4, evm.TU.supercontig_4.80, evm.TU.supercontig_78.90,
evm.TU.contig_42410, evm.TU.supercontig_2.349, gevm.TU.contig_27826.2, evm.TU.supercontig_178.18, evm.TU.supercontig_3.414, evm.TU.supercontig_30.81, evm.TU.supercontig_80.44, evm.TU.supercontig_77.60, evm.TU.supercontig_24.15, evm.TU.supercontig_866.1, evm.TU.supercontig_64.148, evm.TU.supercontig_1.38, evm.TU.supercontig_55.31, evm.TU.supercontig_7.73, evm.TU.supercontig_52.172, evm.TU.supercontig_70.78, evm.TU.supercontig_90.6, evm.TU.supercontig_1360.1, evm.TU.supercontig_1524.2, evm.TU.supercontig_1086.2, evm.TU.supercontig_65.144, evm.TU.supercontig_52.143, evm.TU.supercontig_17.12, evm.TU.supercontig_27.123, evm.TU.supercontig_438.3,
evm.TU.supercontig_26.2, evm.TU.supercontig_71.67, evm.TU.supercontig_1183.1, evm.TU.supercontig_23.12, evm.TU.supercontig_6.211, evm.TU.supercontig_166.50, evm.TU.supercontig_169.50, evm.TU.supercontig_25.203, evm.TU.supercontig_146.4, evm.TU.supercontig_997.3, evm.TU.supercontig_109.32, evm.TU.supercontig_6.3, evm.TU.supercontig_78.53, evm.TU.supercontig_112.71, evm.TU.supercontig_33.103, evm.TU.supercontig_114.16, gevm.TU.contig_28289.2, evm.TU.supercontig_50.140, evm.TU.supercontig_146.26, evm.TU.supercontig_303.1, evm.TU.contig_31515, evm.TU.supercontig_85.133, evm.TU.supercontig_2.378, evm.TU.supercontig_17.102, evm.TU.contig_38707,
evm.TU.supercontig_106.49, evm.TU.supercontig_27.102, evm.TU.supercontig_70.94, evm.TU.supercontig_142.3, evm.TU.supercontig_177.18, evm.TU.supercontig_83.19, evm.TU.supercontig_46.33, evm.TU.supercontig_16.56, evm.TU.supercontig_222.14, evm.TU.supercontig_160.32, evm.TU.supercontig_103.60, evm.TU.supercontig_12.128, evm.TU.supercontig_157.19, evm.TU.supercontig_231.4, evm.TU.contig_38650, evm.TU.supercontig_29.157, evm.TU.contig_46822, evm.TU.supercontig_99.9, evm.TU.supercontig_15.104, evm.TU.supercontig_28.55, evm.TU.supercontig_33.178, evm.TU.supercontig_3.148, evm.TU.supercontig_117.3, evm.TU.supercontig_107.33, evm.TU.supercontig_6.180,
evm.TU.supercontig_1936.1, evm.TU.supercontig_6.285, evm.TU.supercontig_26.50, evm.TU.supercontig_22.70, evm.TU.supercontig_18.156, evm.TU.supercontig_627.1, evm.TU.contig_45560, evm.TU.supercontig_28.137, evm.TU.supercontig_309.8, evm.TU.supercontig_19.7, evm.TU.supercontig_91.27, evm.TU.supercontig_60.41, evm.TU.supercontig_104.39, evm.TU.supercontig_284.12, evm.TU.supercontig_198.7, evm.TU.supercontig_130.69, evm.TU.supercontig_0.46, evm.TU.supercontig_90.42, evm.TU.supercontig_104.3, evm.TU.supercontig_2.122, evm.TU.supercontig_999.4, evm.TU.supercontig_1483.1, evm.TU.supercontig_96.35, evm.TU.supercontig_1.115, evm.TU.supercontig_51.40,
evm.TU.supercontig_111.60, evm.TU.supercontig_155.8, evm.TU.supercontig_85.62, evm.TU.supercontig_2.212, evm.TU.supercontig_74.17, evm.TU.supercontig_255.2, evm.TU.supercontig_147.32, evm.TU.supercontig_1.24, evm.TU.supercontig_19.197, evm.TU.supercontig_1.295, evm.TU.supercontig_34.55, evm.TU.supercontig_55.65, evm.TU.supercontig_9.58, evm.TU.supercontig_1.3, evm.TU.supercontig_26.23, evm.TU.supercontig_53.135, evm.TU.supercontig_25.28, evm.TU.supercontig_92.40, evm.TU.supercontig_188.1, evm.TU.supercontig_72.8, evm.TU.supercontig_2.161, evm.TU.supercontig_312.3, evm.TU.supercontig_119.41, evm.TU.supercontig_23.28, evm.TU.supercontig_319.1,
evm.TU.supercontig_62.56, evm.TU.contig_31503, evm.TU.supercontig_8.94, evm.TU.supercontig_479.2, evm.TU.supercontig_78.78, evm.TU.supercontig_9.42, evm.TU.supercontig_53.22, evm.TU.supercontig_92.69, evm.TU.supercontig_23.109, evm.TU.supercontig_234.3, evm.TU.supercontig_10.159, evm.TU.supercontig_151.38, evm.TU.supercontig_56.94, evm.TU.supercontig_37.85, evm.TU.supercontig_247.2, evm.TU.supercontig_53.163, evm.TU.supercontig_112.49, evm.TU.supercontig_166.42, evm.TU.supercontig_33.149, evm.TU.supercontig_81.124, evm.TU.supercontig_29.115, evm.TU.supercontig_53.114, evm.TU.contig_30496, evm.TU.supercontig_4.188, evm.TU.supercontig_234.15,
evm.TU.supercontig_19.134, evm.TU.supercontig_107.101, evm.TU.supercontig_130.66, evm.TU.supercontig_1308.2, gevm.TU.contig_32484.2, evm.TU.supercontig_75.21, evm.TU.supercontig_52.175, evm.TU.supercontig_637.2, evm.TU.supercontig_1.45, evm.TU.supercontig_133.19, evm.TU.supercontig_37.126, evm.TU.supercontig_466.9, evm.TU.supercontig_2.191, evm.TU.supercontig_11.33, evm.TU.supercontig_77.12, evm.TU.supercontig_738.1, evm.TU.supercontig_58.33, evm.TU.supercontig_26.29, evm.TU.supercontig_7.145, evm.TU.supercontig_81.144, evm.TU.supercontig_37.124, evm.TU.supercontig_1564.1, evm.TU.contig_32225, evm.TU.supercontig_2529.1, evm.TU.supercontig_97.93,
evm.TU.supercontig_1950.3, evm.TU.contig_38936, evm.TU.supercontig_4613.1, evm.TU.supercontig_27.206, evm.TU.supercontig_248.8, evm.TU.supercontig_2335.1, evm.TU.contig_37837, evm.TU.contig_47657, evm.TU.contig_38580, evm.TU.supercontig_33.176, evm.TU.supercontig_247.4, evm.TU.supercontig_113.36, evm.TU.contig_39209, gevm.TU.contig_28428.2, evm.TU.supercontig_17.110, evm.TU.supercontig_70.14, evm.TU.supercontig_26.20, evm.TU.supercontig_32.93, evm.TU.supercontig_111.28, evm.TU.supercontig_14.90, evm.TU.supercontig_216.17, evm.TU.supercontig_152.28, evm.TU.supercontig_2701.2, evm.TU.supercontig_73.63, evm.TU.supercontig_54.56,
evm.TU.supercontig_2355.1, evm.TU.supercontig_2.128, evm.TU.supercontig_3.474, evm.TU.supercontig_30.91, evm.TU.supercontig_19.44, evm.TU.supercontig_110.10, evm.TU.supercontig_10.124, evm.TU.supercontig_148.19, evm.TU.supercontig_25.81, evm.TU.contig_26180, evm.TU.contig_34730, evm.TU.supercontig_61.39, evm.TU.supercontig_65.154, evm.TU.supercontig_16.13, evm.TU.supercontig_132.9, evm.TU.supercontig_18.143, evm.TU.supercontig_19.30, evm.TU.supercontig_99.58, evm.TU.supercontig_49.91, evm.TU.supercontig_1.424, evm.TU.supercontig_50.156, evm.TU.contig_34038, evm.TU.supercontig_31.67, evm.TU.supercontig_14.179, evm.TU.supercontig_5.255,
evm.TU.supercontig_62.157, evm.TU.supercontig_46.81, evm.TU.supercontig_46.30, evm.TU.supercontig_15.81, evm.TU.supercontig_140.16, evm.TU.supercontig_135.15, evm.TU.supercontig_102.19, evm.TU.supercontig_107.104, evm.TU.contig_32259, evm.TU.supercontig_3.220, evm.TU.supercontig_65.75, evm.TU.supercontig_42.7, evm.TU.contig_43223, evm.TU.supercontig_78.33, evm.TU.supercontig_111.19, evm.TU.supercontig_108.19, evm.TU.supercontig_97.60, evm.TU.supercontig_27.218, evm.TU.supercontig_0.28, evm.TU.supercontig_26.296, evm.TU.supercontig_20.68, evm.TU.supercontig_52.144, evm.TU.supercontig_9.236, evm.TU.supercontig_332.1, evm.TU.supercontig_116.54,
evm.TU.supercontig_2.9, evm.TU.supercontig_168.12, evm.TU.supercontig_20.57, evm.TU.contig_47418, evm.TU.supercontig_75.4, evm.TU.supercontig_46.85, evm.TU.supercontig_81.112, evm.TU.supercontig_61.25, evm.TU.supercontig_571.1, evm.TU.supercontig_140.56, evm.TU.supercontig_147.16, evm.TU.supercontig_44.8, evm.TU.supercontig_90.44, evm.TU.supercontig_166.26, evm.TU.supercontig_183.21, evm.TU.supercontig_42.119, evm.TU.supercontig_25.192, gevm.TU.contig_40739.2, evm.TU.supercontig_111.8, evm.TU.supercontig_20.16, evm.TU.supercontig_1515.2, evm.TU.supercontig_12.221, evm.TU.supercontig_104.75, evm.TU.supercontig_69.55, evm.TU.supercontig_1.204,
evm.TU.supercontig_12.297, evm.TU.supercontig_1097.3, evm.TU.supercontig_15.68, evm.TU.supercontig_80.92, evm.TU.contig_30355, evm.TU.contig_33459, evm.TU.supercontig_146.12, evm.TU.supercontig_13.53, evm.TU.contig_35230, evm.TU.supercontig_106.42, evm.TU.supercontig_77.29, evm.TU.supercontig_60.92, evm.TU.supercontig_26.270, evm.TU.supercontig_31.96, evm.TU.supercontig_161.28, evm.TU.supercontig_66.90, evm.TU.supercontig_399.2, gevm.TU.contig_36520.1, evm.TU.supercontig_172.2, evm.TU.supercontig_152.70, evm.TU.supercontig_84.23, evm.TU.contig_32361, evm.TU.supercontig_81.168, evm.TU.supercontig_89.71, evm.TU.supercontig_328.5,
evm.TU.supercontig_2.226, evm.TU.supercontig_6.407, evm.TU.supercontig_15.30, evm.TU.supercontig_136.7, evm.TU.supercontig_1118.1, evm.TU.supercontig_144.8, evm.TU.supercontig_301.4, evm.TU.supercontig_18.220, evm.TU.supercontig_23.129, evm.TU.supercontig_7.187, evm.TU.supercontig_37.161, evm.TU.supercontig_154.5, evm.TU.supercontig_46.109, evm.TU.supercontig_195.41, evm.TU.supercontig_37.150, evm.TU.supercontig_4.57, evm.TU.supercontig_173.5, evm.TU.supercontig_146.31, evm.TU.supercontig_150.41, evm.TU.supercontig_371.1, evm.TU.supercontig_117.55, evm.TU.supercontig_25.195, evm.TU.supercontig_352.3, evm.TU.contig_32965, evm.TU.supercontig_33.91,
evm.TU.supercontig_3420.1, evm.TU.supercontig_27.7, evm.TU.supercontig_6.294, evm.TU.supercontig_200.21, evm.TU.supercontig_700.1, evm.TU.supercontig_6.414, evm.TU.supercontig_28.153, evm.TU.supercontig_14.131, evm.TU.supercontig_111.35, evm.TU.supercontig_2.88, evm.TU.supercontig_193.20, evm.TU.supercontig_48.120, evm.TU.supercontig_29.132, evm.TU.contig_26744, evm.TU.contig_35052, evm.TU.supercontig_43.108, evm.TU.supercontig_97.89, evm.TU.supercontig_67.59, evm.TU.supercontig_21.147, evm.TU.supercontig_156.13, evm.TU.contig_36910, evm.TU.supercontig_60.70, evm.TU.supercontig_14.6, evm.TU.supercontig_56.23, evm.TU.supercontig_182.26,
evm.TU.supercontig_86.34, evm.TU.supercontig_12.225, evm.TU.supercontig_18.178, evm.TU.supercontig_33.4, evm.TU.contig_36940, evm.TU.supercontig_61.27, evm.TU.supercontig_5.19, evm.TU.supercontig_7.62, evm.TU.supercontig_91.82, evm.TU.supercontig_20.220, evm.TU.supercontig_180.13, evm.TU.supercontig_64.37, evm.TU.supercontig_6.256, evm.TU.supercontig_19.172, evm.TU.supercontig_14.219, evm.TU.supercontig_20.81, evm.TU.supercontig_126.28, evm.TU.supercontig_0.91, evm.TU.supercontig_758.5, evm.TU.supercontig_33.186, evm.TU.supercontig_157.29, evm.TU.supercontig_1366.2, evm.TU.supercontig_36.27, evm.TU.supercontig_50.72, evm.TU.supercontig_21.17,
evm.TU.supercontig_47.13, evm.TU.supercontig_6.303, evm.TU.supercontig_32.3, evm.TU.supercontig_18.247, evm.TU.supercontig_3.36, evm.TU.supercontig_48.44, gevm.TU.contig_31450.1, evm.TU.supercontig_115.70, evm.TU.supercontig_19.267, evm.TU.supercontig_13.241, evm.TU.supercontig_14.133, evm.TU.supercontig_7.121, evm.TU.supercontig_24.42, evm.TU.supercontig_117.29, evm.TU.supercontig_13.150, evm.TU.supercontig_64.109, evm.TU.supercontig_24.37, evm.TU.supercontig_2579.1, evm.TU.supercontig_11.1, evm.TU.supercontig_34.194, evm.TU.supercontig_52.111, evm.TU.supercontig_138.37, evm.TU.supercontig_1.212, evm.TU.supercontig_1128.1, evm.TU.supercontig_42.171,
evm.TU.supercontig_221.9, evm.TU.contig_32851, gevm.TU.contig_32694.1, evm.TU.supercontig_27.65, evm.TU.supercontig_131.11, evm.TU.supercontig_880.4, evm.TU.supercontig_28.25, evm.TU.contig_40747, evm.TU.supercontig_119.5, evm.TU.supercontig_244.3, evm.TU.supercontig_211.1, evm.TU.supercontig_50.73, evm.TU.supercontig_6.265, evm.TU.supercontig_3.250, evm.TU.supercontig_138.38, evm.TU.supercontig_119.49, evm.TU.supercontig_27.201, evm.TU.supercontig_42.9, evm.TU.supercontig_309.2, evm.TU.supercontig_6.22, evm.TU.supercontig_5.78, evm.TU.supercontig_104.79, evm.TU.supercontig_411.2, evm.TU.supercontig_259.6, evm.TU.supercontig_113.28,
evm.TU.supercontig_3.388, evm.TU.supercontig_19.229, evm.TU.supercontig_3189.2, evm.TU.supercontig_8.309, evm.TU.supercontig_2.193, evm.TU.supercontig_25.72, evm.TU.supercontig_16.81, evm.TU.supercontig_27.36, evm.TU.supercontig_971.3, evm.TU.supercontig_190.30, evm.TU.supercontig_74.53, evm.TU.supercontig_17.80, evm.TU.supercontig_36.186, evm.TU.supercontig_391.4, evm.TU.supercontig_69.92, evm.TU.supercontig_25.190, evm.TU.supercontig_65.32, evm.TU.supercontig_2.341, evm.TU.supercontig_36.108, evm.TU.supercontig_140.44, evm.TU.supercontig_756.4, evm.TU.supercontig_77.76, evm.TU.supercontig_35.77, evm.TU.contig_36105, evm.TU.supercontig_1.354,
evm.TU.supercontig_63.47, evm.TU.supercontig_55.52, evm.TU.supercontig_58.113, evm.TU.supercontig_4.76, evm.TU.supercontig_68.18, evm.TU.supercontig_86.17, evm.TU.supercontig_66.25, evm.TU.supercontig_12.238, evm.TU.supercontig_72.49, evm.TU.supercontig_4.83, evm.TU.supercontig_158.13, evm.TU.supercontig_119.21, evm.TU.supercontig_1.321, gevm.TU.contig_33096.1, evm.TU.supercontig_126.35, evm.TU.contig_43956, evm.TU.supercontig_131.12, evm.TU.supercontig_33.29, evm.TU.supercontig_73.50, evm.TU.supercontig_14.144, evm.TU.supercontig_887.2, evm.TU.supercontig_25.140, evm.TU.supercontig_23.127, evm.TU.contig_31520, evm.TU.supercontig_44.21,
evm.TU.supercontig_64.140, evm.TU.supercontig_12.305, evm.TU.supercontig_10.80, evm.TU.supercontig_79.42, evm.TU.contig_35339, evm.TU.supercontig_119.60, evm.TU.supercontig_95.69, evm.TU.supercontig_147.14, evm.TU.supercontig_96.5, evm.TU.supercontig_44.81, evm.TU.supercontig_123.54, evm.TU.supercontig_13.251, evm.TU.supercontig_64.108, evm.TU.supercontig_16.104, gevm.TU.contig_33004.2, evm.TU.supercontig_132.49, evm.TU.supercontig_34.63, evm.TU.supercontig_6.287, evm.TU.supercontig_415.1, evm.TU.supercontig_49.157, evm.TU.supercontig_208.2, evm.TU.supercontig_28.81, evm.TU.contig_44280, evm.TU.supercontig_27.249, evm.TU.supercontig_39.60,
evm.TU.supercontig_106.108, evm.TU.supercontig_659.3, evm.TU.supercontig_125.17, evm.TU.supercontig_28.155, evm.TU.supercontig_34.143, evm.TU.supercontig_9.222, evm.TU.supercontig_124.33, evm.TU.supercontig_103.25, evm.TU.contig_42295, evm.TU.supercontig_25.121, evm.TU.supercontig_13.306, evm.TU.supercontig_65.128, evm.TU.supercontig_29.116, evm.TU.supercontig_72.65, evm.TU.supercontig_707.1, evm.TU.supercontig_15.61, evm.TU.supercontig_5.47, evm.TU.supercontig_1.11, evm.TU.supercontig_247.6, evm.TU.supercontig_9.300, evm.TU.supercontig_215.1, evm.TU.supercontig_42.153, evm.TU.supercontig_34.39, evm.TU.supercontig_2085.1, evm.TU.supercontig_954.3,
evm.TU.supercontig_114.47, evm.TU.supercontig_85.83, evm.TU.contig_30909, evm.TU.supercontig_157.56, evm.TU.supercontig_43.41, evm.TU.contig_40865, evm.TU.supercontig_34.218, evm.TU.supercontig_70.43, evm.TU.supercontig_55.71, evm.TU.supercontig_5.307, evm.TU.supercontig_46.42, evm.TU.supercontig_51.110, evm.TU.contig_31593, evm.TU.supercontig_8167.1, evm.TU.supercontig_57.71, evm.TU.supercontig_1.362, evm.TU.supercontig_196.14, gevm.TU.contig_28384.3, evm.TU.supercontig_116.87, evm.TU.supercontig_92.4, evm.TU.supercontig_31.63, evm.TU.supercontig_587.3, evm.TU.supercontig_146.34, evm.TU.supercontig_473.3, evm.TU.supercontig_4.137
